Organism: Alloiococcus otitis ATCC 51267. Proteins placed by automatic annotation (unreviewed entries).

Sub-pathway: UDP from UMP (UMPK route)
Step 1 of 1: UMP kinase (EC 2.7.4.22). Genes: pyrH (HMPREF9698_00300, K9EC55)
  UMP + ATP = UDP + ADP [RHEA:24400]

Sub-pathway: CTP from UDP
Step 2 of 2: CTP synthase (glutamine hydrolyzing) (EC 6.3.4.2). Genes: pyrG (HMPREF9698_00911, K9ECM7)
  UTP + L-glutamine + ATP + H2O = CTP + L-glutamate + ADP + phosphate + 2 H(+) [RHEA:26426]
  L-glutamine + H2O = L-glutamate + NH4(+) [RHEA:15889]
  UTP + NH4(+) + ATP = CTP + ADP + phosphate + 2 H(+) [RHEA:16597]

Pathway: CTP biosynthesis via de novo pathway (pyrimidine metabolism) in Alloiococcus otitis ATCC 51267.
